Amino acids and related molecules in Kitasatospora mediocidica KCTC 9733
Subsystem of EMBL GEMs Kitasatospora mediocidica KCTC 9733, a genome-scale metabolic model of Kitasatospora mediocidica KCTC 9733. It holds 5 reactions and 3 genes.
The model file names no subsystems; reactions are grouped by the subsystem or pathway that their identifiers have in BiGG, VMH, KEGG or MetaCyc, so a group may be only a fragment of its pathway.

1. D alanyl aminopeptidase, EC 3.4.13.22
   D-Alanyl-D-alanine + H2O → 2 D-Alanine  (extracellular space)
   Genes: WP_035803199.1

2. Dihydroxy acid dehydratase  2 3 dihydroxy 3 methylpentanoate
   (R)-2,3-Dihydroxy-3-methylpentanoate → H2O + R 2 Oxo 3 methylpentanoate  (cytosol)

3. Isoleucine dehydrogenase, EC 1.4.1.20, 1.4.1.9
   H2O + L-Isoleucine + NAD+ ⇌ H+ + NADH + Ammonium + R 2 Oxo 3 methylpentanoate  (cytosol)
   Genes: WP_035799021.1

4. Imidazolonepropionase, EC 3.5.2, 3.5.2.7
   H2O + 4-Imidazolone-5-propanoate → N-Formimidoyl-L-glutamate  (cytosol)
   Genes: WP_035801066.1

5. 5 deoxyribos 5 ylhomocysteinase, EC 4.4.1.21
   H2O + S-Ribosyl-L-homocysteine → L-Homocysteine + D-Ribose  (cytosol)

Genes: WP_035803199.1, WP_035799021.1, WP_035801066.1